Organism: Vanilla planifolia
Source: MapMan bin assignment (PLAZA 5.0)

Dynamin (1):
HPP92_027270

MapMan bin: Vesicle trafficking > post-Golgi trafficking > clathrin coated vesicle (CCV) machinery > CCV plasma membrane detachment
Identifier: 22.3.1.9
Parent bin: Vesicle trafficking > post-Golgi trafficking > clathrin coated vesicle (CCV) machinery
Child terms with annotated genes: Vesicle trafficking > post-Golgi trafficking > clathrin coated vesicle (CCV) machinery > CCV plasma membrane detachment > dynamin (DRP2) (1)
